Chlorophyll cycle

Organism: Olea europaea var. sylvestris
Source: Plant Reactome R-OES-1119320; GO: chlorophyll cycle (GO:0033354)

Inferred computationally, by protein orthology, from the curated rice pathway; names of forms and residue numbers follow that pathway's proteins.

Parent pathway: Cofactor biosyntheses

Steps:

Step 1. chlorophyll a+diphosphate->chlorophyllide a+phytyl-PP
Reaction: chlorophyll a + PPi => chlorophyllide a + phytyl-PP
Takes place in: plastid stroma
Where:
  phytyl-PP = (E)-3,7,11,15-tetramethylhexadec-2-en-1-yl diphosphate